# Teichoic acid biosynthesis - Bartonella apis
KEGG pathway bapi00552
Organism: Bartonella apis (Prokaryotes > Bacteria > Alphaproteobacteria > Bartonella)
Derived from the reference map by orthology, which does not show that the pathway is active here.
Class: Metabolism > Glycan biosynthesis and metabolism

## Reactions
* di-trans,poly-cis-Undecaprenyl diphosphate => di-trans,poly-cis-Undecaprenyl phosphate. di-trans,poly-cis-Undecaprenyl diphosphate + H2O <=> di-trans,poly-cis-Undecaprenyl phosphate + Orthophosphate (R05627, EC 3.6.1.27). Catalysed by undecaprenyl-diphosphatase: BBC0122_008680.
